TRNA-queuosine biosynthesis in Acetobacter lovaniensis

Class: tRNA modification. Proteins placed by automatic annotation (unreviewed entries).

Member: preQ1 synthase (EC 1.7.1.13). Genes: queF (HNR55_001314, A0A841QEU6)
  7-aminomethyl-7-carbaguanine + 2 NADP(+) = 7-cyano-7-carbaguanine + 2 NADPH + 3 H(+) [RHEA:13409]
Member: tRNA-guanosine(34) preQ1 transglycosylase (EC 2.4.2.29). Genes: tgt (HNR55_001903, A0A841QGZ7)
  7-aminomethyl-7-carbaguanine + guanosine(34) in tRNA = 7-aminomethyl-7-carbaguanosine(34) in tRNA + guanine [RHEA:24104]
Member: S-adenosylmethionine:tRNA ribosyltransferase-isomerase (EC 2.4.99.17). Genes: queA (HNR55_001904, A0A841QGK1)
  7-aminomethyl-7-carbaguanosine(34) in tRNA + S-adenosyl-L-methionine = epoxyqueuosine(34) in tRNA + adenine + L-methionine + 2 H(+) [RHEA:32155]
Member: epoxyqueuosine reductase (EC 1.17.99.6). Genes: queG (HNR55_001902, A0A841QFF7)
  epoxyqueuosine(34) in tRNA + AH2 = queuosine(34) in tRNA + A + H2O [RHEA:32159]
